RNA degradation - Gloeothece citriformis
KEGG pathway cyc03018
Organism: Gloeothece citriformis (Prokaryotes > Bacteria > Cyanobacteriota > Gloeothece)
The steps and any description are KEGG's general ones. This genome's genes are matched to them by orthology.
Class: Genetic Information Processing > Folding, sorting and degradation

Genes
* PCC7424_0042: ribonuclease, Rne/Rng family [K08300; EC 3.1.26.12]
* PCC7424_4022: Phosphopyruvate hydratase [K01689; EC 4.2.1.11]
* PCC7424_1005: Polyribonucleotide nucleotidyltransferase [K00962; EC 2.7.7.8]
* PCC7424_3422: VacB and RNase II family 3'-5' exoribonuclease [K12573; EC 3.1.13.1]
* PCC7424_4610: ribonuclease II [K12573; EC 3.1.13.1]
* PCC7424_1034: ATP-dependent DNA helicase, RecQ family [K03654; EC 5.6.2.4]
* PCC7424_1427: ATP-dependent DNA helicase RecQ [K03654; EC 5.6.2.4]
* PCC7424_0755: beta-lactamase domain protein [K12574; EC 3.1.-.-]
* PCC7424_1601: chaperone protein DnaK [K04043]
* PCC7424_2959: chaperone protein DnaK [K04043]
* PCC7424_4180: chaperone protein DnaK [K04043]
* PCC7424_1788: chaperonin GroEL [K04077; EC 5.6.1.7]
* PCC7424_2849: chaperonin GroEL [K04077; EC 5.6.1.7]
* PCC7424_5144: conserved hypothetical protein [K03666]
* PCC7424_1280: Polyphosphate kinase [K00937; EC 2.7.4.1]
